TCA cycle in Agromyces aureus AR33

Genome GCF_001660485.1 (Actinomycetota); 11 of 16 orthologous groups present.

- GltA, Citrate synthase (COG0372; EC 2.3.3.16): ATC03_RS00855 (WP_067871967.1, 381 aa), ATC03_RS07380 (WP_084003367.1, 439 aa)
- AcnA, Aconitase A (COG1048; EC 4.2.1.3): ATC03_RS09245 (WP_067875966.1, 936 aa)
- Icd, Isocitrate dehydrogenase (COG0538; EC 1.1.1.42): ATC03_RS05915 (WP_067874308.1, 405 aa)
- LeuB, Isocitrate dehydrogenase (COG0473; EC 1.1.1.42): ATC03_RS08125 (WP_067875389.1, 353 aa)
- SucA, 2-oxoglutarate dehydrogenase complex, dehydrogenase (E1) component (COG0567; EC 1.2.4.2): ATC03_RS13865 (WP_067878244.1, 1258 aa)
- SucD, Succinyl-CoA synthetase, alpha subunit (COG0074; EC 6.2.1.5): ATC03_RS05815 (WP_067874272.1, 300 aa)
- SucC, Succinyl-CoA synthetase, beta subunit (COG0045; EC 6.2.1.5): ATC03_RS05810 (WP_067874269.1, 388 aa)
- SdhA, Succinate dehydrogenase, flavoprotein subunit (COG1053; EC 1.3.5.1): ATC03_RS05145 (WP_067873964.1, 579 aa), ATC03_RS10670 (WP_152030922.1, 587 aa), ATC03_RS14430 (WP_067878532.1, 603 aa)
- SdhB/FrdB, Succinate dehydrogenase, Fe-S protein subunit (COG0479; EC 1.3.5.1): ATC03_RS14435 (WP_067878535.1, 253 aa)
- FumC, Fumarase hydratase, class II (COG0114; EC 4.2.1.2): ATC03_RS07060 (WP_074400988.1, 471 aa)
- Mdh, Malate dehydrogenase (COG0039; EC 1.1.1.37): ATC03_RS15010 (WP_067878779.1, 314 aa), ATC03_RS16015 (WP_067879242.1, 336 aa)
Not found in this genome: AcnB (COG1049), IcdM (COG2838), TtdA (COG1951), FumA (COG1838), AllD (COG2055)
